# Photosynthesis > photophosphorylation > photosystem II > assembly > membrane fusion protein (VIPP)

Organism: Citrus clementina
Source: MapMan bin assignment (PLAZA 5.0)

Genes assigned to this bin (1):
- LOC18047839 (membrane-associated 30 kDa protein, chloroplastic)

Identifier: 1.1.1.3.24
Parent bin: Photosynthesis > photophosphorylation > photosystem II > assembly
